Hereditary Congenital Facial Paresis 3
Mus musculus, Rat Genome Database disease ontology annotations

Identifier: DOID:9008662
Synonyms: HCFP3
Parent terms: is a Hereditary Congenital Facial Paresis
Evidence codes: ISO sequence orthology

Genes annotated directly (1):
- Hoxb1 (homeobox B1): ISO from OMIM; ISO from ClinVar PMID:25741868
